Organism: Acidiplasma cupricumulans. Proteins placed by automatic annotation (unreviewed entries).

Sub-pathway: S-adenosylmethioninamine from S-adenosyl-L-methionine
Step 1 of 1: adenosylmethionine decarboxylase (EC 4.1.1.50). Genes: speH (AOG55_02970, A0A0Q0VIU9)
  S-adenosyl-L-methionine + H(+) = S-adenosyl 3-(methylsulfanyl)propylamine + CO2 [RHEA:15981]

Pathway: S-adenosylmethioninamine biosynthesis (amine and polyamine biosynthesis) in Acidiplasma cupricumulans.
